MapMan bin: Vesicle trafficking > multi-pathway trafficking regulation > vesicle tethering > RAB-GTPase activities > H-class RAB GTPase
Species: Manihot esculenta
Database: MapMan bin assignment (MapMan store resource 540)
Identifier: 22.5.2.1.8
Parent bin: Vesicle trafficking > multi-pathway trafficking regulation > vesicle tethering > RAB-GTPase activities

Genes assigned to this bin (4):
- LOC110616288 (ras-related protein RABH1b)
- LOC110605213 (ras-related protein RABH1b)
- LOC110628983 (ras-related protein RABH1e)
- LOC110627931 (ras-related protein RABH1e)
